Organism: Physcomitrium patens
Source: MapMan bin assignment (MapMan store resource 542)

Genes assigned to this bin (1):
- pp3c15_7880v3.1

MapMan bin: External stimuli response > pathogen > effector-triggered immunity (ETI) network > immunity suppressor (SOBER/TIPSY)
Identifier: 26.9.2.6
Parent bin: External stimuli response > pathogen > effector-triggered immunity (ETI) network
